2759694.3 (emmamglass/bacterialvaginosis_interactions): Valine, leucine and isoleucine degradation
Organism: Gardnerella massiliensis
4 reactions and 3 genes.
The model file names no subsystems; reactions are grouped by the subsystem or pathway that their identifiers have in BiGG, VMH, KEGG or MetaCyc, so a group may be only a fragment of its pathway.
The model names genes by KEGG entries, such as gvh:HMPREF9231_0304. These are probably homologs, not this organism's own genes.

1. Propionyl-Coa Carboxylase, EC 6.4.1.3
   Propionyl-CoA + ATP + H2CO3 -> D-methylmalonyl-CoA + ADP + Phosphate + H+  (cytosol)
   Genes: gvh:HMPREF9231_0304 or gva:HMPREF0424_1199

2. Valine Transaminase, EC 2.6.1.42, 2.6.1.6
   2-Oxoglutarate + L-Valine <-> L-Glutamate + 3-Methyl-2-oxobutanoate  (cytosol)
   Genes: gva:HMPREF0424_0858

3. Isoleucine Transaminase, EC 2.6.1.42
   L-Isoleucine + 2-Oxoglutarate <-> 3MOP + L-Glutamate  (cytosol)
   Genes: gva:HMPREF0424_0858

4. BRANCHED-CHAINAMINOTRANSFERLEU-RXN, EC 2.6.1.42, 2.6.1.6, 2.6.1.67
   L-Leucine + 2-Oxoglutarate <-> 4MOP + L-Glutamate  (cytosol)
   Genes: gva:HMPREF0424_0858